AMP biosynthesis via de novo pathway in [Clostridium] polysaccharolyticum

Class: Purine metabolism. Proteins placed by automatic annotation (unreviewed entries).

Sub-pathway: AMP from IMP
Step 1 of 2: adenylosuccinate synthase (EC 6.3.4.4). Genes: purA (SAMN04487772_101161, A0A1H9Y778)
  IMP + L-aspartate + GTP = N(6)-(1,2-dicarboxyethyl)-AMP + GDP + phosphate + 2 H(+) [RHEA:15753]
Step 2 of 2: adenylosuccinate lyase (EC 4.3.2.2). Genes: SAMN04487772_10420 (A0A1H9ZN75)
  (2S)-2-[5-amino-1-(5-phospho-beta-D-ribosyl)imidazole-4-carboxamido]succinate = 5-amino-1-(5-phospho-beta-D-ribosyl)imidazole-4-carboxamide + fumarate [RHEA:23920]
  N(6)-(1,2-dicarboxyethyl)-AMP = fumarate + AMP [RHEA:16853]
